Beta-alanine biosynthesis in Nesospiza acunhae

Class: Amino-acid biosynthesis. Proteins placed by automatic annotation (unreviewed entries).

Member: dihydropyrimidine dehydrogenase (NADP(+)) (EC 1.3.1.2). Genes: Dpyd (NESACU_R06994, A0A7K7RJR8)
  5,6-dihydrouracil + NADP(+) = uracil + NADPH + H(+) [RHEA:18093]
  5,6-dihydrothymine + NADP(+) = thymine + NADPH + H(+) [RHEA:58284]
